A KEGG organism pathway
Organism: Pseudescherichia vulneris (Prokaryotes > Bacteria > Enterobacteria > Pseudescherichia)
Projected from a reference pathway through KEGG orthologs, so not all of it need apply to this organism.

## Reaction sequence 1
1. D-Fructose 6-phosphate <=> D-Mannose 6-phosphate. D-Mannose 6-phosphate <=> D-Fructose 6-phosphate (R00772, EC 5.3.1.8). Catalysed by mannose-6-phosphate isomerase: manA (LMA04_03060).
2. D-Mannose 6-phosphate <=> D-Mannose 1-phosphate (R01818, EC 5.4.2.8). Catalysed by phosphomannomutase: cpsG (LMA04_19810).
3. D-Mannose 1-phosphate => GDP-mannose. GTP + D-Mannose 1-phosphate <=> Diphosphate + GDP-mannose (R00885, EC 2.7.7.13). Catalysed by mannose-1-phosphate guanylyltransferase: cpsB (LMA04_19805).

## Reaction sequence 2
1. GDP-mannose => GDP-4-dehydro-6-deoxy-D-mannose. GDP-mannose <=> GDP-4-dehydro-6-deoxy-D-mannose + H2O (R00888, EC 4.2.1.47). Catalysed by GDPmannose 4,6-dehydratase: gmd (LMA04_19785).
2. GDP-4-dehydro-6-deoxy-D-mannose => GDP-L-fucose. GDP-L-fucose + NADP+ <=> GDP-4-dehydro-6-deoxy-D-mannose + NADPH + H+ (R05692, EC 1.1.1.271). Catalysed by GDP-L-fucose synthase: LMA04_19790.

## Further reactions
  D-Fructose => D-Fructose 6-phosphate. ATP + D-Fructose <=> ADP + D-Fructose 6-phosphate (R00760, EC 2.7.1.4). Catalysed by fructokinase: LMA04_01945, mak (LMA04_07700).
  D-Fructose 6-phosphate => D-Fructose 1,6-bisphosphate. ATP + D-Fructose 6-phosphate <=> ADP + D-Fructose 1,6-bisphosphate (R00756, EC 2.7.1.11). Catalysed by 6-phosphofructokinase 1: pfkA (LMA04_12840); 6-phosphofructokinase 2: pfkB (LMA04_03675).
  D-Fructose 1,6-bisphosphate => D-Fructose 6-phosphate. D-Fructose 1,6-bisphosphate + H2O <=> D-Fructose 6-phosphate + Orthophosphate (R00762, EC 3.1.3.11). Catalysed by fructose-1,6-bisphosphatase II: glpX (LMA04_12875); fructose-1,6-bisphosphatase I: fbp (LMA04_14860).
  D-Fructose 1,6-bisphosphate <=> D-Glyceraldehyde 3-phosphate. D-Fructose 1,6-bisphosphate <=> Glycerone phosphate + D-Glyceraldehyde 3-phosphate (R01068, EC 4.1.2.13). Catalysed by fructose-bisphosphate aldolase, class II: LMA04_14135, fbaA (LMA04_15760); fructose-bisphosphate aldolase, class I: fbaB (LMA04_19630).
  D-Glyceraldehyde 3-phosphate <=> Glycerone phosphate (R01015, EC 5.3.1.1). Catalysed by triosephosphate isomerase (TIM): LMA04_04045, tpiA (LMA04_12855).
  D-Fructose 1-phosphate <=> Glycerone phosphate + D-Glyceraldehyde (R02568, EC 4.1.2.13). Catalysed by fructose-bisphosphate aldolase, class II: LMA04_14135, fbaA; fructose-bisphosphate aldolase, class I: fbaB.
  D-Fructose 1-phosphate => D-Fructose 1,6-bisphosphate. ATP + D-Fructose 1-phosphate <=> ADP + D-Fructose 1,6-bisphosphate (R13203, EC 2.7.1.56). Catalysed by 1-phosphofructokinase: fruK (LMA04_19315).
  D-Fructose => D-Fructose 1-phosphate. Protein N(pi)-phospho-L-histidine + D-Fructose <=> Protein histidine + D-Fructose 1-phosphate (R03232, EC 2.7.1.202). Catalysed by fructose PTS system EIIBC or EIIC component: fruA (LMA04_19320).
  D-Mannose => D-Mannose 6-phosphate. Protein N(pi)-phospho-L-histidine + D-Mannose <=> Protein histidine + D-Mannose 6-phosphate (R02630, EC 2.7.1.191). Catalysed by mannose PTS system EIIAB component: manX (LMA04_00340); mannose PTS system EIIC component: LMA04_00335; mannose PTS system EIID component: LMA04_00330.
  2-(alpha-D-Mannosyl)-3-phosphoglycerate => 2-O-(alpha-D-Mannosyl)-D-glycerate. 2-(alpha-D-Mannosyl)-3-phosphoglycerate + H2O <=> 2-O-(alpha-D-Mannosyl)-D-glycerate + Orthophosphate (R05790, EC 3.1.3.70). Catalysed by mannosyl-3-phosphoglycerate phosphatase: LMA04_20150.
  L-Rhamnose <=> L-Rhamnulose (R02437, EC 5.3.1.14). Catalysed by L-rhamnose isomerase: rhaA (LMA04_12790).
  L-Rhamnulose => L-Rhamnulose 1-phosphate. ATP + L-Rhamnulose <=> ADP + L-Rhamnulose 1-phosphate (R03014, EC 2.7.1.5). Catalysed by rhamnulokinase: rhaB (LMA04_12795).
  L-Rhamnulose 1-phosphate => (S)-Lactaldehyde + Glycerone phosphate. L-Rhamnulose 1-phosphate <=> Glycerone phosphate + (S)-Lactaldehyde (R02263, EC 4.1.2.19). Catalysed by rhamnulose-1-phosphate aldolase: rhaD (LMA04_12785).
  alpha-D-Glucose <=> D-Fructose (R00878, EC 5.3.1.5). Catalysed by xylose isomerase: xylA (LMA04_11730).
  D-Sorbitol => Sorbitol 6-phosphate. Protein N(pi)-phospho-L-histidine + D-Sorbitol <=> Protein histidine + Sorbitol 6-phosphate (R05820, EC 2.7.1.198). Catalysed by glucitol/sorbitol PTS system EIIA component: LMA04_04025.
  D-Allose 6-phosphate <=> D-Allulose 6-phosphate (R09030, EC 5.3.1.6). Catalysed by ribose 5-phosphate isomerase B: rpiB (LMA04_04020).
  D-Mannitol 1-phosphate <=> D-Fructose 6-phosphate. D-Mannitol 1-phosphate + NAD+ <=> D-Fructose 6-phosphate + NADH + H+ (R00758, EC 1.1.1.17). Catalysed by mannitol-1-phosphate 5-dehydrogenase: mtlD (LMA04_11800).
  D-Mannitol 1-phosphate <=> Mannitol. D-Mannitol 1-phosphate + H2O <=> Mannitol + Orthophosphate (R02167, EC 3.1.3.22). Catalysed by mannitol-1-/sugar-/sorbitol-6-phosphatase: LMA04_18970; mannitol-1-/sugar-/sorbitol-6-/2-deoxyglucose-6-phosphatase: hxpB (LMA04_03695).
  Mannitol => D-Mannitol 1-phosphate. Protein N(pi)-phospho-L-histidine + Mannitol <=> Protein histidine + D-Mannitol 1-phosphate (R02704, EC 2.7.1.197). Catalysed by mannitol PTS system EIICBA or EIICB component: LMA04_11795.

## Compounds on the reference map, across all species
D-Fructose 6-phosphate; D-Fructose; GDP-mannose; Glycerone phosphate; D-Glyceraldehyde 3-phosphate; D-Mannose; (S)-Lactate; L-Sorbose; alpha-D-Glucose; D-Mannose 6-phosphate; GDP-L-fucose; D-Fructose 1,6-bisphosphate; Mannitol; (S)-Lactaldehyde; Mannan; L-Rhamnose; D-Glyceraldehyde; D-Mannose 1-phosphate; D-Mannitol 1-phosphate; beta-D-Fructose 2,6-bisphosphate; D-Sorbitol; L-Rhamnulose; GDP-D-mannuronate; L-Fucose; D-Fructose 1-phosphate; Sorbitol 6-phosphate; L-Fuculose 1-phosphate; L-Rhamnulose 1-phosphate; GDP-4-dehydro-6-deoxy-D-mannose; Fructan; D-Allose; L-Fuconate; L-Fuculose; (Alginate)n; L-Rhamnonate; L-Rhamnofuranose; 1,4-beta-D-Mannan; Sorbose 1-phosphate; D-Allose 6-phosphate; GDP-6-deoxy-D-talose; L-Fucose 1-phosphate; L-Rhamnono-1,4-lactone; GDP-6-deoxy-D-mannose; beta-D-Fructose 2-phosphate; 2-Dehydro-3-deoxy-L-fuconate; 2-Dehydro-3-deoxy-L-rhamnonate; (beta-D-Mannuronate)n; Oligouronide with 4-deoxy-alpha-L-erythro-hex-4-enopyranuronosyl group; ADP-mannose; 2-(alpha-D-Mannosyl)-3-phosphoglycerate; 2-O-(alpha-D-Mannosyl)-D-glycerate; L-Fucono-1,5-lactone; D-Allulose 6-phosphate; 2,4-Diketo-3-deoxy-L-fuconate; beta-L-Fucopyranose

This pathway is Fructose and mannose metabolism - Pseudescherichia vulneris.
KEGG pathway pvj00051
Class: Metabolism > Carbohydrate metabolism

## Modules complete in this genome
  GDP-L-Fuc biosynthesis, GDP-Man => GDP-L-Fuc (M01016)
  GDP-Man biosynthesis, Fru-6P => GDP-Man (M01000)

## Related pathways
  Glycolysis / Gluconeogenesis; Galactose metabolism; Ascorbate and aldarate metabolism; Amino sugar and nucleotide sugar metabolism; Pyruvate metabolism
